Pathway: beta-Alanine metabolism - Oscillatoria nigro-viridis
KEGG pathway oni00410
Organism: Oscillatoria nigro-viridis (Prokaryotes > Bacteria > Cyanobacteriota > Phormidium)
Derived from the reference map by orthology, which does not show that the pathway is active here.
Class: Metabolism > Metabolism of other amino acids

Reactions
3-Oxopropanoate <=> beta-Alanine. L-Alanine + 3-Oxopropanoate <=> Pyruvate + beta-Alanine (R00907, EC 2.6.1.18). Catalysed by beta-alanine--pyruvate transaminase: Osc7112_4921.
beta-Alanine => Pantothenate. ATP + (R)-Pantoate + beta-Alanine <=> AMP + Diphosphate + Pantothenate (R02473, EC 6.3.2.1). Catalysed by pantoate ligase / CMP/dCMP kinase: Osc7112_2235.
L-Aspartate => beta-Alanine. L-Aspartate <=> beta-Alanine + CO2 (R00489, EC 4.1.1.15). Catalysed by glutamate decarboxylase: Osc7112_5182.
3-Aminopropanal => beta-Alanine. 3-Aminopropanal + NAD+ + H2O <=> beta-Alanine + NADH + H+ (R00904, EC 1.2.1.3). Catalysed by aldehyde dehydrogenase (NAD+): Osc7112_5448.
4-Aminobutyraldehyde => 4-Aminobutanoate. 4-Aminobutyraldehyde + NAD+ + H2O <=> 4-Aminobutanoate + NADH + H+ (R02549, EC 1.2.1.3). Catalysed by aldehyde dehydrogenase (NAD+): Osc7112_5448.
